Cholesterol metabolism in Alistipes senegalensis JC50
Subsystem of AGORA2 Alistipes senegalensis JC50, a genome-scale metabolic model of Alistipes senegalensis JC50, version 2.01. It holds 4 reactions and 2 genes.

- Dimethylallyl diphosphate + Isopentenyl diphosphate → Geranyl diphosphate + Diphosphate in the cytosol. Dimethylallyltranstransferase (EC 2.5.1.1), encoded by unknown genes and HGAL_RS12690.
- Geranyl diphosphate + Isopentenyl diphosphate → Farnesyl diphosphate + Diphosphate in the cytosol. Geranyltranstransferase (EC 2.5.1.10), encoded by HGAL_RS12690 and unknown genes.
- Farnesyl diphosphate + Isopentenyl diphosphate → 2-trans,6-trans,10-trans-geranylgeranyl diphosphate(3-) + Diphosphate in the cytosol. Farnesyltranstransferase (EC 2.5.1.29), encoded by HGAL_RS12690.
- Farnesyl diphosphate + Isopentenyl diphosphate → Diphosphate + trans,trans,cis-Geranylgeranyl diphosphate in the cytosol. Farnesyltranstransferase (Trans, Trans, Cis-Geranylgeranyl Diphosphate-Generating) (EC 2.5.1.-), encoded by HGAL_RS16095.